EMBL GEMs Streptomyces sulphureus DSM 40104, a genome-scale metabolic model of Streptomyces sulphureus DSM 40104: subsystems with one or two reactions
The model file names no subsystems; reactions are grouped by the subsystem or pathway that their identifiers have in BiGG, VMH, KEGG or MetaCyc, so a group may be only a fragment of its pathway.

Benzoate degradation
- CoA + 3-Oxoadipyl-CoA => Acetyl-CoA + Succinyl-CoA in the cytosol. 3-oxoadipyl-CoA thiolase (EC 2.3.1.174), encoded by WP_019544616.1 or WP_019546435.1 or WP_019546591.1.

Urea cycle and metabolism of amino groups
- 4-Aminobutanal + H2O + NADP+ => 4-Aminobutanoate + 2 H+ + NADPH in the cytosol. 4-Aminobutyraldehyde:NAD+ oxidoreductase (EC 1.2.1.3), encoded by WP_019544665.1.

Aminosugars metabolism
- N-Acetyl-D-glucosamine 6-phosphate <=> N-Acetyl-D-glucosamine 1-phosphate in the cytosol. Phosphoacetylglucosamine mutase (EC 5.4.2.3), encoded by WP_019547045.1.

Nucleotides
- DAMP + DATP <=> 2 DADP in the cytosol. Adenylate kinase (d form), encoded by WP_019547054.1.
- ATP + H+ + Sulfate => Adenosine 5'-phosphosulfate + Diphosphate in the cytosol. Sulfate adenylyltransferase (EC 2.7.7.4), encoded by WP_019547491.1 and WP_019547492.1.

Purine synthesis
- Adenosine + GTP => AMP + GDP + H+ in the cytosol. Adenosine kinase, encoded by WP_026328291.1.
- Adenosine + DGTP => AMP + DGDP + H+ in the cytosol. Adenosine kinase, encoded by WP_026328291.1.

Transport of unknown mechanism
- Acetamide [extracellular space] <=> Acetamide [cytosol]. Acetamide transport, extracellular, no gene assigned.

Coenzymes and prosthetic groups
- 5-amino-1-(5-phospho-D-ribosyl)imidazole + H2O => 4-Amino-5-hydroxymethyl-2-methylpyrimidine + Glycolaldehyde + 0.5 O2 + Phosphate in the cytosol. 4 amino 5 hydroxymethyl 2 methylpyrimidine synthetase, encoded by WP_019547787.1.

IMP Biosynthesis
- 5-amino-1-(5-phospho-D-ribosyl)imidazole + CO2 <=> 5-amino-1-(5-phospho-D-ribosyl)imidazole-4-carboxylate + H+ in the cytosol. Phosphoribosylaminoimidazole carboxylase (EC 4.1.1.21), encoded by (WP_019546901.1 and WP_026328449.1) or (WP_019546933.1 and WP_026328449.1).

Purine metabolism
- Allantoin [extracellular space] + H+ [extracellular space] <=> Allantoin [cytosol] + H+ [cytosol]. Allantoin transport in via proton symport, no gene assigned.
- ATP + IDP => ADP + ITP in the cytosol. Nucleoside diphosphate kinase  ATPIDP (EC 2.7.4.6), encoded by WP_019548234.1.

Ubiquinone Biosynthesis
- 2-Demethylmenaquinone 8 + S-Adenosyl-L-methionine + H+ => S-Adenosyl-L-homocysteine + Menaquinol 8 in the cytosol. S-adenosylmethione:2-demthylmenaquinone methyltransferase (menaquinone 8), encoded by WP_026328489.1.

ATP-driven transport
- ATP [cytosol] + H2O [cytosol] + L-Arginine [extracellular space] => ADP [cytosol] + L-Arginine [cytosol] + H+ [cytosol] + Phosphate [cytosol]. L-arginine transport via ABC system (EC 3.6.3.21), encoded by WP_019545082.1 and WP_019548160.1 and WP_019548162.1.

Glycine, serine and threonine metabolism
- Betaine aldehyde + H2O + NAD+ => Glycine betaine + 2 H+ + NADH in the cytosol. Betaine-aldehyde dehydrogenase (EC 1.2.1.8), encoded by WP_019546960.1 or WP_026328697.1.
- Glycine + H+ + Lipoylprotein => CO2 + S Aminomethyldihydrolipoylprotein in the cytosol. Glycine-cleavage complex (EC 1.4.4.2), encoded by WP_019548782.1.

Alternate Carbon and Nitrogen source, Amines and Polyamines Metabolism
- Betaine aldehyde + H2O + NADP+ => Glycine betaine + 2 H+ + NADPH in the cytosol. Betaine-aldehyde dehydrogenase (EC 1.2.1.8), encoded by WP_019546960.1.
- H2O + Choline sulfate => Choline + H+ + Sulfate in the cytosol. CHOLINE-SULFATASE-RXN (EC 3.1.6.6), encoded by WP_019549704.1.

Starch and sucrose metabolism
- H2O + Cellobiose => 2 D-Glucose in the cytosol. Beta-glucosidase (EC 3.2.1.74), encoded by WP_019547754.1.
- H2O + Maltose => 2 D-Glucose in the cytosol. Alpha glucosidase (EC 3.2.1.20), encoded by WP_019545944.1.

Transport, ABC system
- ATP [cytosol] + H2O [cytosol] + Choline sulfate [periplasm] => ADP [cytosol] + H+ [cytosol] + Phosphate [cytosol] + Choline sulfate [cytosol]. Choline sulfate ABC transporter, encoded by WP_019549014.1 and WP_019549016.1 and WP_019549273.1.

Methanogenesis
- H2O + 2 Ferredoxin (oxidized) 2[4Fe-4S] + Carbon monoxide => CO2 + 2 H+ + 2 Ferredoxin (reduced) 2[4Fe-4S] in the cytosol. CODH2r, encoded by WP_019544874.1 and WP_019544875.1 and WP_019544876.1.

Folate biosynthesis
- Dihydroneopterin => Glycolaldehyde + 2 Amino 4 hydroxy 6 hydroxymethyl 7 8 dihydropteridine in the cytosol. Dihydroneopterin aldolase, no gene assigned.

UTP/CTP de novo Synthesis
- (S)-Dihydroorotate + Menaquinone 6 <=> Orotate + Menaquinol 6 in the cytosol. DHORD3 (EC 1.3.3.1), encoded by WP_019544323.1.

Phenylacetyl-CoA pathway
- CoA + 2 H2O + 1,2-Dihydroxy-1,2-dihydrophenylacetyl-CoA => (3S)-3-Hydroxyadipyl-CoA + Acetyl-CoA + H+ + H2 in the cytosol. 1,2-Dihydroxy-1,2-dihydrophenylacetyl-CoA Hydratase/Isomerase/Ketothiolase complex, encoded by WP_019545237.1 and WP_019546194.1 and WP_019546435.1.

Riboflavin metabolism
- GTP + 3 H2O => Formate + 2 H+ + Diphosphate + 2 5 Diamino 6 hydroxy 4 5 phosphoribosylamino pyrimidine in the cytosol. GTP cyclohydrolase II, encoded by WP_019544365.1.
- H+ + H2O + 2 5 Diamino 6 hydroxy 4 5 phosphoribosylamino pyrimidine => 5-Amino-6-(5'-phosphoribosylamino)uracil + Ammonium in the cytosol. Diaminohydroxyphosphoribosylaminopyrimidine deaminase, encoded by WP_051096099.1.

Methane metabolism
- Formate + NAD+ => CO2 + NADH in the cytosol. Formate dehydrogenase (EC 1.2.1.2), encoded by WP_037957316.1 or (WP_019545678.1 and WP_019546856.1).

Respiratory chain
- NADP+ + Reduced ferredoxin <=> H+ + NADPH + Oxidized ferredoxin in the cytosol. FRDO (EC 1.18.1.2), encoded by WP_019546588.1 and WP_037956213.1.
- D-Lactate + Menaquinone 6 => Pyruvate + Menaquinol 6 in the cytosol. LDH D1, encoded by WP_019544515.1.

One carbon pool by folate
- 5,6,7,8-Tetrahydrofolate + S Aminomethyldihydrolipoylprotein => 5,10-Methylenetetrahydrofolate + Ammonium + Dihydrolipolprotein in the cytosol. Glycine cleavage complex (EC 2.1.2.10), encoded by WP_019544864.1 or (WP_019544864.1 and WP_019544865.1).

Glucan Metabolism
- 3 H2O + Beta-1,3/1,4-glucan (Barley, n=4, Glc beta1->3,4 Glc) => 4 D-Glucose in the cytosol. Glucan hydrolysis by beta-1,4- and beta-1,3 glucosidase, encoded by WP_019545657.1 or WP_019547754.1.
- 5 H2O + Beta-1,3/1,4-glucan (Barley, n=6, Glc beta1->3,4 Glc) => 6 D-Glucose in the cytosol. Glucan hydrolysis by beta-1,4- and beta-1,3 glucosidase, encoded by WP_019545657.1 or WP_019547754.1.

Glyoxylate and dicarboxylate metabolism
- Glycolate + O2 => Glyoxylate + Hydrogen peroxide in the cytosol. Glycolate oxidase (EC 1.1.3.15), encoded by WP_026328742.1 or WP_051096424.1.
- Glyoxylate + H2O + NAD+ => 2 H+ + NADH + Oxalate in the cytosol. Glyoxylate oxidase, encoded by WP_019544665.1 or WP_019545433.1 or WP_019549252.1.

Glutathione metabolism
- 2 Reduced glutathione + Hydrogen peroxide => Oxidized glutathione + 2 H2O in the cytosol. Glutathione peridoxase (EC 1.11.1.9), encoded by WP_019546975.1.
- ATP + 2 H2O + 5-Oxoproline => ADP + L-Glutamate + H+ + Phosphate in the cytosol. 5-Oxoproline amidohydrolase (ATP-hydrolysing) (ir) (EC 3.5.2.9), encoded by WP_019547509.1 or WP_019548900.1.

Terpenoid backbone biosynthesis
- Hydroxymethylglutaryl CoA => Acetoacetate + Acetyl-CoA in the cytosol. Hydroxymethylglutaryl-CoA lyase (EC 4.1.3.4), encoded by WP_019548410.1.

Channel-type facilitator
- Potassium [cytosol] + H+ [extracellular space] => H+ [cytosol] + Potassium [extracellular space]. Potassium transport out via proton antiport, encoded by WP_019544354.1 or WP_019545703.1 or WP_019545706.1 or WP_019545707.1 or WP_019545708.1 or WP_019546370.1.

Laminarine Metabolism
- H2O + Laminaribiose => 2 D-Glucose in the cytosol. Laminaribiase, encoded by WP_019547754.1.
- 14 H2O + Laminarin (n=30 repeat units, beta -1,3 glc) => 15 Laminaribiose in the extracellular space. Laminarinase (extracellular), encoded by WP_019545657.1.

Photosynthesis
- H+ + NADPH + 0.5 O2 => H2O + NADP+ in the cytosol. Mehler reaction (EC 1.6.3.2), encoded by WP_019548494.1 or WP_051096408.1.

Inositol phosphate metabolism
- D-Glucose 6-phosphate => 1D-myo-Inositol 1-phosphate in the cytosol. Myo Inositol 1 phosphate synthase (EC 5.5.1.4), encoded by WP_019548099.1.

1 2 Propanediol Catabolism
- CoA + NAD+ + Propanal <=> H+ + NADH + Propanoyl-CoA in the cytosol. Methylmalonate-semialdehyde dehydrogenase (propanol) (EC 1.2.1.87), encoded by WP_019544428.1.

Inositol Metabolism
- CoA + Malonate semialdehyde + NAD+ => Acetyl-CoA + CO2 + NADH in the cytosol. Methylmalonate-semialdehyde dehydrogenase (malonic semialdehyde) (EC 1.2.1.27), encoded by WP_019544428.1 or WP_019548379.1.

Mannitol Metabolism
- NAD+ + D-Mannitol => D-Fructose + H+ + NADH in the cytosol. Mannitol dehydrogenase (fructose) (EC 1.1.1.67), encoded by WP_019546874.1.
- NAD+ + D-Mannitol <=> H+ + D-Mannose + NADH in the cytosol. Mannitol dehydrogenase (EC 1.1.1.255), encoded by WP_019546874.1.

Sugar Metabolism
- Maltoheptaose => Maltooligosyltrehalose in the cytosol. MOTS, encoded by WP_019547477.1.
- H2O + Maltooligosyltrehalose => Maltopentaose + Trehalose in the cytosol. MOTH, no gene assigned.

Nicotinate and nicotinamide metabolism
- H+ + Nicotinate + 5-Phospho-alpha-D-ribose 1-diphosphate => Nicotinate D-ribonucleotide + Diphosphate in the cytosol. NAPRTase (EC 2.4.2.11), encoded by WP_019549056.1.

Other
- H+ + Ammonia <=> Ammonium in the cytosol. Ammomnium proton dissociation, spontaneous (no gene).

NAD Metabolism
- H2O + NMN => Phosphate + N Ribosylnicotinamide C11H15N2O5 in the cytosol. Nicotinamide ribonucleotide phosphohydrolase (EC 3.1.3.5), no gene assigned.

Biomass and maintenance functions
- ATP + H2O => ADP + H+ + Phosphate in the cytosol. Nucleoside-triphosphatase (ATP) (EC 3.6.4.9), encoded by WP_019544176.1 or WP_019547528.1 or WP_019548006.1.
- ATP + H2O => ADP + H+ + Phosphate in the cytosol. ATP maintenance requirement (EC 3.6.1.15, 3.6.1.3, 3.6.1.5), spontaneous (no gene).

Nitrite metabolism
- Nitrate + Reduced thioredoxin => H2O + Nitrite + Oxidized thioredoxin in the cytosol. NTRARz, encoded by WP_019545326.1.

Gluconeogenesis
- H+ + Pyruvate + Lipoamide => CO2 + S-Acetyldihydrolipoamide in the cytosol. Pyruvate dehydrogenase (lipoamide) (EC 1.2.4.1), encoded by WP_019545668.1 or (WP_019547713.1 and WP_019547714.1).
- CoA + S-Acetyldihydrolipoamide <=> Acetyl-CoA + Dihydrolipoamide in the cytosol. Pyruvate dehydrogenase (dihydrolipoamide) reversible (EC 2.3.1.12), encoded by WP_019547704.1.

Phenylalanine metabolism
- H2 + O2 + Phenylacetyl-CoA => 1,2-Dihydroxy-1,2-dihydrophenylacetyl-CoA in the cytosol. Phenylacetyl-CoA oxygenase/reductase, encoded by WP_019546438.1 and WP_019546439.1 and WP_019546440.1 and WP_019546441.1 and WP_037955975.1.

Respiration
- ATP + Diphosphate => ADP + Inorganic triphosphate in the cytosol. Polyphosphate kinase, encoded by WP_019549205.1.

CoA Biosynthesis
- D-4'-Phosphopantothenate + ATP + L-Cysteine => N-((R)-4-Phosphopantothenoyl)-L-cysteine + AMP + H+ + Diphosphate in the cytosol. 4'-Phosphopantothenate:L-cysteine ligase (EC 6.3.2.5), encoded by WP_019544326.1.

Vitamin B6 metabolism
- O2 + Pyridoxine => Hydrogen peroxide + Pyridoxal in the cytosol. Pyridoxine oxidase (EC 1.4.3.5), encoded by WP_019549594.1.

Pyridoxine Metabolism
- 2 Hydrogen peroxide + Pyridoxamine => 2 H2O + Ammonium + 0.5 O2 + Pyridoxal in the cytosol. Pyridoxal oxidase (EC 1.4.3.5), encoded by WP_019549594.1.

Pentose and glucuronate interconversions
- H+ [extracellular space] + Ribitol [extracellular space] => H+ [cytosol] + Ribitol [cytosol]. Ribitol transport in via proton symporter, encoded by WP_019547203.1.
- NAD+ + Ribitol <=> H+ + NADH + D-Ribulose in the cytosol. Ribitol dehydrogenase (EC 1.1.1.56), encoded by WP_019549427.1.

Secondary transporters
- H+ [extracellular space] + D-Sorbitol [extracellular space] => H+ [cytosol] + D-Sorbitol [cytosol]. D sorbitol transport in via proton symport, no gene assigned.

Cofactor Metabolism
- Fe2+ + Sirohydrochlorin 2 => 2 H+ + Siroheme in the cytosol. SHCHF2, encoded by WP_019544262.1.

Cofactor and Prosthetic Group Metabolism
- Hydrogen peroxide + Reduced thioredoxin => 2 H2O + Oxidized thioredoxin in the cytosol. Hydrogen peroxide reductase (thioredoxin) (EC 1.11.1.16), encoded by (WP_016906149.1 and WP_019549074.1) or (WP_016907870.1 and WP_019549074.1) or (WP_019549074.1 and WP_026328159.1).

Tryptophan metabolism
- 2-Oxoglutarate + L-Tryptophan <=> L-Glutamate + Indolepyruvate in the cytosol. Tryptophan transaminase (EC 2.6.1.27), encoded by WP_019544521.1 or WP_019545667.1 or WP_019546307.1 or WP_019547899.1.

Aminosugar metabolism
- H2O + UDP-N-acetyl-D-glucosamine => N-Acetyl-D-mannosamine + H+ + UDP in the cytosol. UDP-N-acetyl-D-glucosamine 2-epimerase (Hydrolysis) (EC 5.1.3.7), encoded by WP_019546528.1 or WP_019548939.1.

Xylan Metabolism
- 2 H2O + Xylotriose <=> 3 D-Xylose in the cytosol. Exo-xylosidase, encoded by WP_019547754.1.
- H2O + Xylobiose <=> 2 D-Xylose in the cytosol. Exo-xylosidase, encoded by WP_019547754.1.